Peptidoglycan recycling in Aurantimonas aggregata

Class: Cell wall biogenesis. Proteins placed by automatic annotation (unreviewed entries).

Member: anhydro-N-acetylmuramic acid kinase (EC 2.7.1.170). Genes: anmK (GTW51_18260, A0A6L9MLC1)
  1,6-anhydro-N-acetyl-beta-muramate + ATP + H2O = N-acetyl-D-muramate 6-phosphate + ADP + H(+) [RHEA:24952]
